AMP biosynthesis via de novo pathway in Pseudobutyrivibrio xylanivorans DSM 14809

Class: Purine metabolism. Proteins placed by automatic annotation (unreviewed entries).

Sub-pathway: AMP from IMP
Step 1 of 2: adenylosuccinate synthase (EC 6.3.4.4). Genes: purA (SAMN02745725_02249, A0A1M6I9N6)
  IMP + L-aspartate + GTP = N(6)-(1,2-dicarboxyethyl)-AMP + GDP + phosphate + 2 H(+) [RHEA:15753]
Step 2 of 2: adenylosuccinate lyase (EC 4.3.2.2). Genes: SAMN02745725_00768 (A0A1M6CNG9)
  (2S)-2-[5-amino-1-(5-phospho-beta-D-ribosyl)imidazole-4-carboxamido]succinate = 5-amino-1-(5-phospho-beta-D-ribosyl)imidazole-4-carboxamide + fumarate [RHEA:23920]
  N(6)-(1,2-dicarboxyethyl)-AMP = fumarate + AMP [RHEA:16853]
